Photosynthesis > photophosphorylation > photosystem II > PS-II complex > reaction center complex > component CP43/PsbC
Lactuca sativa, MapMan bin assignment (PLAZA 5.0)

Identifier: 1.1.1.2.1.4
Parent bin: Photosynthesis > photophosphorylation > photosystem II > PS-II complex > reaction center complex

Genes assigned to this bin (3):
- Lsat_1_v5_gn_1_88080
- Lsat_1_v5_gn_2_34800
- Lsat_1_v5_gn_4_147781
